Organism: Dechloromonas denitrificans G6, genome GCF_020510645.1 (Betaproteobacteria); 8 of 9 orthologous groups of one pathway present.

- UbiC, Chorismate lyase (COG3161; EC 4.1.3.40): KI615_RS06515 (WP_226472663.1, 173 aa)
  chorismate = 4-hydroxybenzoate + pyruvate
- UbiA, 4-hydroxybenzoate polyprenyltransferase (COG0382; EC 2.5.1.39): KI615_RS19820 (WP_226471754.1, 296 aa)
  an all-trans-polyprenyl diphosphate + 4-hydroxybenzoate = a 4-hydroxy-3-(all-trans-polyprenyl)benzoate + diphosphate
- UbiD, 3-polyprenyl-4-hydroxybenzoate decarboxylase catalytic subunit (COG0043; EC 4.1.1.98): KI615_RS19815 (WP_226471753.1, 487 aa)
  a 4-hydroxy-3-(all-trans-polyprenyl)benzoate + H(+) = a 2-(all-trans-polyprenyl)phenol + CO2
- UbiX, 3-polyprenyl-4-hydroxybenzoate decarboxylase partner subunit (COG0163; EC 2.5.1.129): KI615_RS00385 (WP_226417867.1, 201 aa)
  dimethylallyl phosphate + FMNH2 = prenylated FMNH2 + phosphate
- UbiH, 2-polyprenyl-6-methoxyphenol hydroxylase (COG0654; EC 1.14.13.240): KI615_RS00955 (WP_226472028.1, 421 aa), KI615_RS01045 (WP_226472041.1, 557 aa), KI615_RS03705 (WP_226472322.1, 387 aa), KI615_RS19415 (WP_226471697.1, 381 aa)
  a 2-(all-trans-polyprenyl)phenol + NADPH + O2 + H(+) = a 3-(all-trans-polyprenyl)benzene-1,2-diol + NADP(+) + H2O
- AarF, Probable protein kinase of UbiI (COG0661): KI615_RS05230 (WP_226472488.1, 577 aa), KI615_RS20055 (WP_226417471.1, 506 aa)
- UbiG, 2-polyprenyl-6-hydroxyphenol methylase (COG2227; EC 2.1.1.222): KI615_RS05715 (WP_226472565.1, 703 aa), KI615_RS09080 (WP_226473026.1, 169 aa), KI615_RS12460 (WP_226470891.1, 206 aa), KI615_RS12665 (WP_226415861.1, 256 aa), KI615_RS14515 (WP_226416342.1, 233 aa), KI615_RS14800 (WP_226471160.1, 338 aa), KI615_RS14910 (WP_226471182.1, 336 aa), KI615_RS15025 (WP_226471202.1, 232 aa)
  a 3-(all-trans-polyprenyl)benzene-1,2-diol + S-adenosyl-L-methionine = a 2-methoxy-6-(all-trans-polyprenyl)phenol + S-adenosyl-L-homocysteine + H(+)
- COQ7, Demethoxyubiquinone hydroxylase (COG2941; EC 1.14.99.60): KI615_RS18025 (WP_226471535.1, 207 aa)
  a 5-methoxy-2-methyl-3-(all-trans-polyprenyl)benzene-1,4-diol + AH2 + O2 = a 3-demethylubiquinol + A + H2O
Not found in this genome: COQ4 (COG5031)

Pathway or system: Ubiquinone biosynthesis.
